Organism: Salvia bowleyana
Source: MapMan bin assignment (PLAZA 5.0)

Phospholipase A (4):
SalBow5G0038, SalBow5G4024, SalBow5G4230, SalBow5G4823

Allene oxidase synthase (4):
SalBow6G4792, SalBow6G6848, SalBow7G3041, SalBow8G3724

Allene oxidase cyclase (2):
SalBow5G3873, SalBow8G2267

Oxophytodienoate export protein (1):
SalBow2G3571

Oxophytodienoate reductase (1):
SalBow6G3502

OPC-8:CoA oxidase (1):
SalBow6G3759

Acyl-CoA thioesterase (2):
SalBow5G0930, SalBow5G3927

MapMan bin: Phytohormone action > jasmonic acid > biosynthesis
Identifier: 11.7.1
Parent bin: Phytohormone action > jasmonic acid
Child terms with annotated genes: Phytohormone action > jasmonic acid > biosynthesis > phospholipase A (DAD1) (4); Phytohormone action > jasmonic acid > biosynthesis > allene oxidase synthase (AOS) (4); Phytohormone action > jasmonic acid > biosynthesis > allene oxidase cyclase (AOC) (2); Phytohormone action > jasmonic acid > biosynthesis > oxophytodienoate export protein (JASSY) (1); Phytohormone action > jasmonic acid > biosynthesis > oxophytodienoate reductase (OPR3) (1); Phytohormone action > jasmonic acid > biosynthesis > OPC-8:CoA oxidase (ACX1) (1); Phytohormone action > jasmonic acid > biosynthesis > acyl-CoA thioesterase (ACH) (2)
